EMBL GEMs Nocardiopsis ganjiahuensis DSM 45031: Other Amino Acid Metabolism
Organism: Nocardiopsis ganjiahuensis DSM 45031
3 reactions and 4 genes.
The model file names no subsystems; reactions are grouped by the subsystem or pathway that their identifiers have in BiGG, VMH, KEGG or MetaCyc, so a group may be only a fragment of its pathway.

1. Amidase (AMID4), EC 3.5.1.4
   H2O + Acetamide → Acetate + Ammonium  (cytosol)
   Genes: WP_017586463.1

2. Choline dehydrogenase (CHOLD), EC 1.1.1.1
   Choline + NAD+ → Betaine aldehyde + H+ + NADH  (cytosol)
   Genes: WP_017587047.1 or WP_017590630.1

3. D amino acid oxidase (DALAOX), EC 1.4.3.3
   D-Alanine + H2O + O2 → Hydrogen peroxide + Ammonium + Pyruvate  (cytosol)
   Genes: WP_017586455.1